Organism: Polaribacter aestuariivivens. Proteins placed by automatic annotation (unreviewed entries).

Other members. Genes: FDT66_07110 (A0A5S3N5E2)

Pathway: DNA replication (genetic information processing) in Polaribacter aestuariivivens.
